O-Antigen nucleotide sugar biosynthesis - Altererythrobacter epoxidivorans
KEGG pathway aep00541
Organism: Altererythrobacter epoxidivorans (Prokaryotes > Bacteria > Alphaproteobacteria > Altererythrobacter)
Genes are placed on KEGG's reference pathway by orthology. The organism may not use every step.
Class: Metabolism > Glycan biosynthesis and metabolism

## dTDP-L-Rha biosynthesis, Glc-1P => dTDP-L-Rha (module M00793, complete in this genome)
(1) D-Glucose 1-phosphate => dTDP-glucose. dTTP + D-Glucose 1-phosphate <=> Diphosphate + dTDP-glucose (R02328, EC 2.7.7.24). Catalysed by glucose-1-phosphate thymidylyltransferase: AMC99_02599.
(2) dTDP-glucose => dTDP-4-oxo-6-deoxy-D-glucose. dTDP-glucose <=> dTDP-4-oxo-6-deoxy-D-glucose + H2O (R06513, EC 4.2.1.46). Catalysed by dTDP-glucose 4,6-dehydratase: AMC99_02601.
(3) dTDP-4-oxo-6-deoxy-D-glucose <=> dTDP-4-dehydro-beta-L-rhamnose (R06514, EC 5.1.3.13). Catalysed by dTDP-4-dehydrorhamnose 3,5-epimerase: AMC99_02602.
(4) dTDP-4-dehydro-beta-L-rhamnose => dTDP-L-rhamnose. dTDP-L-rhamnose + NADP+ <=> dTDP-4-dehydro-beta-L-rhamnose + NADPH + H+ (R02777, EC 1.1.1.133). Catalysed by dTDP-4-dehydrorhamnose reductase: AMC99_02600.

## UDP-ManNAcA biosynthesis, UDP-GlcNAc => UDP-ManNAcA (module M01014, complete in this genome)
(1) UDP-N-acetyl-alpha-D-glucosamine <=> UDP-N-acetyl-D-mannosamine (R00420, EC 5.1.3.14). Catalysed by UDP-N-acetylglucosamine 2-epimerase (non-hydrolysing): AMC99_00183.
(2) UDP-N-acetyl-D-mannosamine => UDP-N-acetyl-D-mannosaminouronate. UDP-N-acetyl-D-mannosamine + 2 NAD+ + H2O <=> UDP-N-acetyl-D-mannosaminouronate + 2 NADH + 2 H+ (R03317, EC 1.1.1.336). Catalysed by UDP-N-acetyl-D-mannosaminuronic acid dehydrogenase: AMC99_00184.

## UDP-GalNAcA biosynthesis, UDP-GlcNAc => UDP-GalNAcA (module M01036, partly present)
(1) UDP-N-acetyl-alpha-D-glucosamine => UDP-N-acetyl-2-amino-2-deoxy-D-glucuronate. UDP-N-acetyl-alpha-D-glucosamine + 2 NAD+ + H2O <=> UDP-N-acetyl-2-amino-2-deoxy-D-glucuronate + 2 NADH + 2 H+ (R00421, EC 1.1.1.136). Catalysed by UDP-N-acetyl-D-glucosamine/UDP-N-acetyl-D-galactosamine dehydrogenase: AMC99_02613.
(2) UDP-N-acetyl-2-amino-2-deoxy-D-glucuronate <=> UDP-N-acetyl-D-galactosaminuronic acid. Reaction R08706. No gene is listed for this step.
(3) From the substrate of step 1: UDP-N-acetyl-alpha-D-glucosamine => UDP-N-acetyl-D-galactosamine. Reaction R00418. No gene is listed for this step.
(4) UDP-N-acetyl-D-galactosamine => UDP-N-acetyl-D-galactosaminuronic acid. UDP-N-acetyl-D-galactosamine + 2 NAD+ + H2O <=> UDP-N-acetyl-D-galactosaminuronic acid + 2 NADH + 2 H+ (R06894, EC 1.1.1.-). Catalysed by UDP-N-acetyl-D-glucosamine/UDP-N-acetyl-D-galactosamine dehydrogenase: AMC99_02613.

## Further reactions
- UDP-glucose => UDP-glucuronate. UDP-glucose + H2O + 2 NAD+ <=> UDP-glucuronate + 2 NADH + 2 H+ (R00286, EC 1.1.1.22). Catalysed by UDPglucose 6-dehydrogenase: AMC99_01986.
- D-Mannose 1-phosphate <=> GDP-mannose. GTP + D-Mannose 1-phosphate <=> Diphosphate + GDP-mannose (R00885, EC 2.7.7.13). Catalysed by mannose-1-phosphate guanylyltransferase: AMC99_02211.
- D-Glucose 1-phosphate <=> UDP-glucose. UTP + D-Glucose 1-phosphate <=> Diphosphate + UDP-glucose (R00289, EC 2.7.7.9). Catalysed by UTP--glucose-1-phosphate uridylyltransferase: AMC99_02397.
- N-Acetyl-alpha-D-glucosamine 1-phosphate => UDP-N-acetyl-alpha-D-glucosamine. UTP + N-Acetyl-alpha-D-glucosamine 1-phosphate <=> Diphosphate + UDP-N-acetyl-alpha-D-glucosamine (R00416, EC 2.7.7.23). Catalysed by bifunctional UDP-N-acetylglucosamine pyrophosphorylase / glucosamine-1-phosphate N-acetyltransferase: AMC99_01672.

## Modules complete in this genome
- dTDP-L-Rha biosynthesis, Glc-1P => dTDP-L-Rha (M00793)
- UDP-ManNAcA biosynthesis, UDP-GlcNAc => UDP-ManNAcA (M01014)
